Protein processing in endoplasmic reticulum - Azospirillum thiophilum
KEGG pathway ati04141
Organism: Azospirillum thiophilum (Prokaryotes > Bacteria > Alphaproteobacteria > Azospirillum)
The steps and any description are KEGG's general ones. This genome's genes are matched to them by orthology.
Class: Genetic Information Processing > Folding, sorting and degradation

[Genes]
AL072_05900: heat-shock protein Hsp90 [K04079]
AL072_15570: hypothetical protein [K13993]
